Organism: Tautonia plasticadhaerens. Proteins placed by automatic annotation (unreviewed entries).

Sub-pathway: D-ribose 5-phosphate from D-ribulose 5-phosphate (non-oxidative stage)
Step 1 of 1: ribose-5-phosphate isomerase (EC 5.3.1.6). Genes: rpiA (ElP_50590, A0A518H8N3)
  aldehydo-D-ribose 5-phosphate = D-ribulose 5-phosphate [RHEA:14657]

Sub-pathway: D-glyceraldehyde 3-phosphate and beta-D-fructose 6-phosphate from D-ribose 5-phosphate and D-xylulose 5-phosphate (non-oxidative stage)
Step 2 of 3: transaldolase (EC 2.2.1.2). Genes: tal (ElP_60690, A0A518HB88)
  D-sedoheptulose 7-phosphate + D-glyceraldehyde 3-phosphate = D-erythrose 4-phosphate + beta-D-fructose 6-phosphate [RHEA:17053]

Sub-pathway: D-ribulose 5-phosphate from D-glucose 6-phosphate (oxidative stage)
Step 1 of 3: glucose-6-phosphate dehydrogenase (NADP(+)) (EC 1.1.1.49); glucose-6-phosphate dehydrogenase [NAD(P)(+)] (EC 1.1.1.363). Genes: zwf_1 (ElP_01380, A0A518GUP2), zwf_2 (ElP_19540, A0A518GZQ3), zwf_3 (ElP_31800, A0A518H372)
  D-glucose 6-phosphate + NADP(+) = 6-phospho-D-glucono-1,5-lactone + NADPH + H(+) [RHEA:15841]
Step 3 of 3: phosphogluconate dehydrogenase (NADP(+)-dependent, decarboxylating) (EC 1.1.1.44). Genes: gndA (ElP_16530, A0A518GYT9)
  6-phospho-D-gluconate + NADP(+) = D-ribulose 5-phosphate + CO2 + NADPH [RHEA:10116]

Pathway: pentose phosphate pathway (carbohydrate degradation) in Tautonia plasticadhaerens.
